Phosphatidylethanolamine biosynthesis in Pseudomonas simiae

Class: Phospholipid metabolism. Proteins placed by automatic annotation (unreviewed entries).

Sub-pathway: phosphatidylethanolamine from CDP-diacylglycerol
Step 2 of 2: phosphatidylserine decarboxylase (EC 4.1.1.65). Genes: psd (PS417_02420, A0A1N7TXA4)
  a 1,2-diacyl-sn-glycero-3-phospho-L-serine + H(+) = a 1,2-diacyl-sn-glycero-3-phosphoethanolamine + CO2 [RHEA:20828]
